Lipid IV(A) biosynthesis in Serratia ficaria

Class: Glycolipid biosynthesis. Proteins placed by automatic annotation (unreviewed entries).

Sub-pathway: lipid IV(A) from (3R)-3-hydroxytetradecanoyl-[acyl-carrier-protein] and UDP-N-acetyl-alpha-D-glucosamine
Step 1 of 6: acyl-[acyl-carrier-protein]--UDP-N-acetylglucosamine O-acyltransferase (EC 2.3.1.129). Genes: lpxA_2 (SAMEA4384070_03892, A0A240C9G9)
  a (3R)-hydroxyacyl-[ACP] + UDP-N-acetyl-alpha-D-glucosamine = a UDP-3-O-[(3R)-3-hydroxyacyl]-N-acetyl-alpha-D-glucosamine + holo-[ACP] [RHEA:67812]
Step 2 of 6: UDP-3-O-acyl-N-acetylglucosamine deacetylase (EC 3.5.1.108). Genes: lpxC (SAMEA4384070_00791, A0A240AY88)
  a UDP-3-O-[(3R)-3-hydroxyacyl]-N-acetyl-alpha-D-glucosamine + H2O = a UDP-3-O-[(3R)-3-hydroxyacyl]-alpha-D-glucosamine + acetate [RHEA:67816]
Step 3 of 6: UDP-3-O-(3-hydroxymyristoyl)glucosamine N-acyltransferase (EC 2.3.1.191). Genes: lpxD (SAMEA4384070_03894, A0A240C983)
  a UDP-3-O-[(3R)-3-hydroxyacyl]-alpha-D-glucosamine + a (3R)-hydroxyacyl-[ACP] = a UDP-2-N,3-O-bis[(3R)-3-hydroxyacyl]-alpha-D-glucosamine + holo-[ACP] + H(+) [RHEA:53836]
  UDP-3-O-[(3R)-3-hydroxytetradecanoyl]-alpha-D-glucosamine + (3R)-hydroxytetradecanoyl-[ACP] = UDP-2-N,3-O-bis[(3R)-3-hydroxytetradecanoyl]-alpha-D-glucosamine + holo-[ACP] + H(+) [RHEA:17817]
Step 4 of 6: UDP-2,3-diacylglucosamine diphosphatase (EC 3.6.1.54). Genes: lpxH (SAMEA4384070_01193, A0A240BGX8)
  UDP-2-N,3-O-bis[(3R)-3-hydroxytetradecanoyl]-alpha-D-glucosamine + H2O = 2-N,3-O-bis[(3R)-3-hydroxytetradecanoyl]-alpha-D-glucosaminyl 1-phosphate + UMP + 2 H(+) [RHEA:25213]
Step 5 of 6: lipid-A-disaccharide synthase (EC 2.4.1.182). Genes: lpxB (SAMEA4384070_03891, A0A240C952)
  a lipid X + a UDP-2-N,3-O-bis[(3R)-3-hydroxyacyl]-alpha-D-glucosamine = a lipid A disaccharide + UDP + H(+) [RHEA:67828]
  2-N,3-O-bis[(3R)-3-hydroxytetradecanoyl]-alpha-D-glucosaminyl 1-phosphate + UDP-2-N,3-O-bis[(3R)-3-hydroxytetradecanoyl]-alpha-D-glucosamine = lipid A disaccharide (E. coli) + UDP + H(+) [RHEA:22668]
Step 6 of 6: tetraacyldisaccharide 4'-kinase (EC 2.7.1.130). Genes: lpxK (SAMEA4384070_01752, A0A240BSQ2)
  a lipid A disaccharide + ATP = a lipid IVA + ADP + H(+) [RHEA:67840]
